Organism: Methylotuvimicrobium alcaliphilum 20Z. Proteins placed by automatic annotation (unreviewed entries).

Sub-pathway: alpha-ribazole from 5,6-dimethylbenzimidazole
Step 1 of 2: nicotinate-nucleotide--dimethylbenzimidazole phosphoribosyltransferase (EC 2.4.2.21). Genes: cobT (MEALZ_0953, G4T3U8)
  5,6-dimethylbenzimidazole + nicotinate beta-D-ribonucleotide = alpha-ribazole 5'-phosphate + nicotinate + H(+) [RHEA:11196]

Pathway: alpha-ribazole biosynthesis (nucleoside biosynthesis) in Methylotuvimicrobium alcaliphilum 20Z.
